# Nucleotide excision repair - Candidatus Phytoplasma mali
KEGG pathway pml03420
Organism: Candidatus Phytoplasma mali (Prokaryotes > Bacteria > Mycoplasmatota > Phytoplasma)
Derived from the reference map by orthology, which does not show that the pathway is active here.
Only part of this genome's gene assignments is listed here.
Class: Genetic Information Processing > Replication and repair

Genes
  lig (ATP_00275): NAD-dependent DNA ligase [K01972; EC 6.5.1.2]
  uvrD (ATP_00434): superfamily I DNA and RNA helicases [K03657; EC 5.6.2.4]
